Sulfur metabolism in Hallella seregens ATCC 51272
Subsystem of 1336250.3 (emmamglass/ProbioticsAndWomensHealth), a genome-scale metabolic model of Hallella seregens ATCC 51272. It holds 3 reactions and 2 genes.
The model file names no subsystems; reactions are grouped by the subsystem or pathway that their identifiers have in BiGG, VMH, KEGG or MetaCyc, so a group may be only a fragment of its pathway.
Gene identifiers with a prefix, such as pdt:Prede_0472, appear to be sequence matches in KEGG and can belong to other species.

reaction | equation | compartment | EC | gene rule | PMID
3'-Phospho-5'-Adenylyl Sulfate 3'-Phosphohydrolase | H2O + 3-phosphoadenylylsulfate -> Phosphate + APS | cytosol | 3.1.3.7 | pdt:Prede_0472 | -
Amp,Sulfite:Acceptor Oxidoreductase (Adenosine-5'-Phosphosulfate-Forming) | APS + FADH2 -> FAD + AMP + H+ + Sulfite | cytosol | 1.8.99.2 | cki:Calkr_1175 | -
L-Homocysteine Hydrogen-Sulfide-Lyase (Deaminating; 2-Oxobutanoate-Forming) | H2O + Homocysteine -> NH3 + H+ + 2-Oxobutyrate + H2S | cytosol | 4.4.1.2 | - | -

Genes: cki:Calkr_1175, pdt:Prede_0472